One subsystem of EMBL GEMs Caulobacter henricii CF287, a genome-scale metabolic model of Caulobacter henricii CF287: 21 reactions and 25 genes.
The model file names no subsystems; reactions are grouped by the subsystem or pathway that their identifiers have in BiGG, VMH, KEGG or MetaCyc, so a group may be only a fragment of its pathway.

1. 3-deoxy-D-arabino-heptulosonate 7-phosphate synthetase, EC 2.5.1.54
   D-Erythrose 4-phosphate + H2O + Phosphoenolpyruvate → 2-Dehydro-3-deoxy-D-arabino-heptonate 7-phosphate + Phosphate  (cytosol)
   Genes: WP_035071067.1 or WP_035071248.1

2. 3-dehydroquinate synthase, EC 4.2.3.4
   2-Dehydro-3-deoxy-D-arabino-heptonate 7-phosphate → 3-Dehydroquinate + Phosphate  (cytosol)
   Genes: WP_035071657.1

3. 3-dehydroquinate dehydratase, irreversible, EC 4.2.1.10
   3-Dehydroquinate → 3-Dehydroshikimate + H2O  (cytosol)
   Genes: WP_035076947.1

4. Shikimate dehydrogenase, EC 1.1.1.282
   3-Dehydroshikimate + H+ + NADPH ⇌ NADP+ + Shikimate  (cytosol)
   Genes: WP_035081082.1

5. Shikimate kinase, EC 2.7.1.71
   ATP + Shikimate → ADP + H+ + Shikimate 5-phosphate  (cytosol)
   Genes: WP_035071655.1

6. 3-phosphoshikimate 1-carboxyvinyltransferase, EC 2.5.1.19
   Phosphoenolpyruvate + Shikimate 5-phosphate ⇌ 5-O-(1-Carboxyvinyl)-3-phosphoshikimate + Phosphate  (cytosol)
   Genes: WP_035080289.1

7. Chorismate synthase, EC 4.2.3.5
   5-O-(1-Carboxyvinyl)-3-phosphoshikimate → Chorismate + Phosphate  (cytosol)
   Genes: WP_035073216.1

8. Anthranilate synthase, EC 4.1.3.27
   Chorismate + L-Glutamine → Anthranilate + L-Glutamate + H+ + Pyruvate  (cytosol)
   Genes: WP_035074936.1 or (WP_035074936.1 and WP_035074938.1)

9. Anthranilate phosphoribosyltransferase, EC 2.4.2.18
   Anthranilate + 5-Phospho-alpha-D-ribose 1-diphosphate → Diphosphate + N-(5-Phospho-D-ribosyl)anthranilate  (cytosol)
   Genes: WP_035074934.1 or WP_035074936.1

10. Phosphoribosylanthranilate isomerase (irreversible), EC 5.3.1.24
   N-(5-Phospho-D-ribosyl)anthranilate → 1-(2-Carboxyphenylamino)-1-deoxy-D-ribulose 5-phosphate  (cytosol)
   Genes: WP_035081012.1

11. Indole-3-glycerol-phosphate synthase, EC 4.1.1.48
   1-(2-Carboxyphenylamino)-1-deoxy-D-ribulose 5-phosphate + H+ → C'-(3-Indolyl)-glycerol 3-phosphate + CO2 + H2O  (cytosol)
   Genes: WP_035074931.1

12. Tryptophan synthase (indoleglycerol phosphate), EC 4.2.1.20
   C'-(3-Indolyl)-glycerol 3-phosphate + L-Serine → Glyceraldehyde 3-phosphate + H2O + L-Tryptophan  (cytosol)
   Genes: WP_035081015.1 and WP_035081017.1

13. Tryptophan synthase (indoleglycerol phosphate), EC 4.2.1.20
   C'-(3-Indolyl)-glycerol 3-phosphate → Glyceraldehyde 3-phosphate + Indole  (cytosol)
   Genes: WP_035081017.1

14. Tryptophan synthase (indole), EC 4.2.1.20
   Indole + L-Serine → H2O + L-Tryptophan  (cytosol)
   Genes: WP_035081015.1

15. Phenylalanine transaminase, EC 2.6.1.9
   2-Oxoglutarate + L-Phenylalanine ⇌ L-Glutamate + Phenylpyruvate  (cytosol)
   Genes: WP_035070660.1 or WP_035071556.1 or WP_035072193.1 or WP_035074573.1 or WP_035080671.1 or WP_035081524.1 or WP_035082083.1

16. Tyrosine transaminase, EC 2.6.1.1, 2.6.1.5, 2.6.1.57
   2-Oxoglutarate + L-Tyrosine ⇌ 3-(4-Hydroxyphenyl)pyruvate + L-Glutamate  (cytosol)
   Genes: WP_035070660.1 or WP_035071556.1 or WP_035072193.1 or WP_035080671.1 or WP_035081524.1 or WP_035082083.1

17. Indolepyruvate ferredoxin oxidoreductase (hydroxyphenylpyvurate)
   3-(4-Hydroxyphenyl)pyruvate + CoA + Ferredoxin (oxidized form 4:2) ⇌ CO2 + H+ + 4 Hydroxyphenylacetyl CoA C29H42N7O18P3S + Ferredoxin (reduced form 4:2)  (cytosol)

18. Chorismate mutase, EC 5.4.99.5
   Chorismate → Prephenate  (cytosol)
   Genes: WP_035070657.1

19. Prephenate dehydrogenase, EC 1.3.1.12
   NAD+ + Prephenate → 3-(4-Hydroxyphenyl)pyruvate + CO2 + NADH  (cytosol)
   Genes: WP_035070663.1 or WP_035080289.1

20. Prephenate dehydratase, EC 4.2.1.91
   H+ + Prephenate → CO2 + H2O + Phenylpyruvate  (cytosol)
   Genes: WP_035070657.1 or WP_035079556.1

21. Indole 3 pyruvate decarboxylase, EC 4.1.1.74
   H+ + Indolepyruvate ⇌ CO2 + Indole 3 acetaldehyde  (cytosol)

Subsystem: Tyrosine, Tryptophan, and Phenylalanine Metabolism